S-adenosylmethioninamine biosynthesis in Coemansia reversa NRRL 1564

Class: Amine and polyamine biosynthesis. Proteins placed by automatic annotation (unreviewed entries).

Other members. Genes: COEREDRAFT_79375 (A0A2G5BIF9)
